One subsystem of AGORA2 Desulfovibrio legallii KHC7, a genome-scale metabolic model of Desulfovibrio legallii KHC7, version 2.01: 10 reactions and 37 genes.

1. pyruvate carboxylase, EC 6.4.1.1
   ATP + Bicarbonate + Pyruvate => ADP + H+ + Oxaloacetate + phosphate  (cytosol)
   Genes: BLS55_RS05595

2. succinate dehyrdogenase, EC 1.3.99.1
   FADH2 + Ubiquinone-8 <=> FAD + Ubiquinol-8  (cytosol)
   Genes: (BLS55_RS03685 or BLS55_RS08045) and (BLS55_RS08050 or BLS55_RS03680)

3. fumarate reductase, EC 1.3.99.1
   Fumarate + Menaquinol 8 => Menaquinone 8 + Succinate  (cytosol)
   Genes: (BLS55_RS03680 or BLS55_RS08050) or ((BLS55_RS08045 or BLS55_RS03685) and (BLS55_RS08050 or BLS55_RS03680))

4. succinate dehydrogenase, EC 1.3.5.2
   FAD + Succinate <=> FADH2 + Fumarate  (cytosol)
   Genes: unknown gene and (BLS55_RS03680 or BLS55_RS08050) and (BLS55_RS03685 or BLS55_RS08045)

5. fumarate reductase, EC 1.3.99.1
   2-Demethylmenaquinol 8 + Fumarate => 2-Demethylmenaquinone 8 + Succinate  (cytosol)
   Genes: (BLS55_RS08050 or BLS55_RS03680) or ((BLS55_RS03685 or BLS55_RS08045) and (BLS55_RS03680 or BLS55_RS08050))

6. succinate dehydrogenase (irreversible), EC 1.3.5.2
   Ubiquinone-8 + Succinate => Fumarate + Ubiquinol-8  (cytosol)
   Genes: (BLS55_RS08050 or BLS55_RS03680) or ((BLS55_RS08045 or BLS55_RS03685) and (BLS55_RS03680 or BLS55_RS08050))

7. fumarate reductase, EC 1.3.99.1
   Fumarate + Ubiquinol-8 => Ubiquinone-8 + Succinate  (cytosol)

8. succinyl-CoA synthetase (ADP-forming), EC 6.2.1.5
   ATP + CoA + Succinate <=> ADP + phosphate + Succinyl-CoA  (cytosol)
   Genes: (BLS55_RS09340 or BLS55_RS10170 or BLS55_RS04260 or BLS55_RS04915) and (BLS55_RS09345 or BLS55_RS10175 or BLS55_RS04920 or BLS55_RS04265)

9. 2-oxoglutarate synthase (rev), EC 1.2.7.3
   CO2 + Reduced ferredoxin + Succinyl-CoA <=> 2-Oxoglutarate + CoA + Oxidized ferredoxin + H+  (cytosol)
   Genes: (BLS55_RS04245 or BLS55_RS01235 or BLS55_RS09325 or BLS55_RS04900 or BLS55_RS10155 or BLS55_RS11420) or (BLS55_RS09335 or BLS55_RS04255 or BLS55_RS10165 or BLS55_RS11410 or BLS55_RS04910) or (BLS55_RS10160 or BLS55_RS09330 or BLS55_RS01240 or BLS55_RS11415 or BLS55_RS04250 or BLS55_RS04905) or (BLS55_RS11425 or BLS55_RS09320 or BLS55_RS04240 or BLS55_RS04895 or BLS55_RS10150)

10. Fumarase, EC 4.2.1.2
   Fumarate + H2O <=> L-malate  (cytosol)
   Genes: BLS55_RS08060 or BLS55_RS08065

Genes: BLS55_RS03680, BLS55_RS08050, BLS55_RS08045, BLS55_RS03685, BLS55_RS08060, BLS55_RS08065, BLS55_RS04245, BLS55_RS01235, BLS55_RS09325, BLS55_RS04900, BLS55_RS10155, BLS55_RS11420, BLS55_RS09335, BLS55_RS04255, BLS55_RS10165, BLS55_RS11410, BLS55_RS04910, BLS55_RS10160, BLS55_RS09330, BLS55_RS01240, BLS55_RS11415, BLS55_RS04250, BLS55_RS04905, BLS55_RS11425, BLS55_RS09320, BLS55_RS04240, BLS55_RS04895, BLS55_RS10150, BLS55_RS05595, BLS55_RS09340, BLS55_RS10170, BLS55_RS04260, BLS55_RS04915, BLS55_RS09345, BLS55_RS10175, BLS55_RS04920, BLS55_RS04265

Subsystem: Citric acid cycle